Organism: Lancefieldella parvula DSM 20469, genome GCF_000024225.1 (Actinomycetota); 4 of 12 orthologous groups of one pathway present.

- ArgE, Acetylornithine deacetylase (COG0624; EC 3.5.1.16): APAR_RS01225 (WP_012808323.1, 420 aa), APAR_RS01260 (WP_012808330.1, 460 aa), APAR_RS01940 (WP_012808464.1, 481 aa), APAR_RS03855 (WP_012808834.1, 465 aa)
- CarA, Carbamoylphosphate synthase small subunit (COG0505; EC 6.3.5.5): APAR_RS03155 (WP_012808699.1, 417 aa)
- CarB, Carbamoylphosphate synthase large subunit (COG0458; EC 6.3.5.5): APAR_RS03160 (WP_012808700.1, 1073 aa)
- ArgF, Ornithine carbamoyltransferase (COG0078; EC 2.1.3.3): APAR_RS01265 (WP_012808331.1, 400 aa)
Not found in this genome: ArgA (COG1246), ArgJ (COG1364), ArgB (COG0548), ArgC (COG0002), ArgD (COG0160), ArgD (COG4992), ArgG (COG0137), ArgH (COG0165)

Pathway or system: Arginine biosynthesis.
